Protein modification > glycosylation > N-linked glycosylation > oligosaccharyl transferase (OST) complex > component OST1
Lactuca sativa, MapMan bin assignment (PLAZA 5.0)

Identifier: 18.1.1.5.1
Parent bin: Protein modification > glycosylation > N-linked glycosylation > oligosaccharyl transferase (OST) complex

Genes assigned to this bin (2):
- Lsat_1_v5_gn_2_112401
- Lsat_1_v5_gn_9_41821
